AGORA2 Slackia faecicanis DSM 17537, a genome-scale metabolic model of Slackia faecicanis DSM 17537: subsystems with one or two reactions

Carbon fixation pathways in prokaryotes
- 3-hydroxypropanoyl-CoA(4-) <-> H2O + acryloyl-CoA(4-) in the cytosol. 3-Hydroxypropionyl-CoA hydro-lyase, encoded by Slackia_faecicanis_DSM_17537__.RAST.CDS.506.

Aminobenzoate degradation
- 4-nitrophenyl phosphate(2-) + H2O -> H+ + phosphate + 4-Hydroxynitrobenzene, p-Nitrophenol in the cytosol. 4-Nitrophenyl phosphate phosphohydrolase (EC 3.1.3.1, 3.1.3.2, 3.1.3.41), encoded by Slackia_faecicanis_DSM_17537__.RAST.CDS.720.
- Benzamide + H2O -> benzoate + Ammonium in the cytosol. Acylamide aminohydrolase (EC 3.5.1.4), encoded by Slackia_faecicanis_DSM_17537__.RAST.CDS.1028.

Purine catabolism
- 5-amino-1-(5-phospho-D-ribosyl)imidazole-4-carboxylate + H+ -> 5-amino-1-(5-phospho-D-ribosyl)imidazole + CO2 in the cytosol. 5aizc decarboxylase (EC 4.1.1.21), encoded by (unknown gene and Slackia_faecicanis_DSM_17537__.RAST.CDS.1540) or Slackia_faecicanis_DSM_17537__.RAST.CDS.1540.
- 5-Phospho-alpha-D-ribose 1-diphosphate + Xanthine -> Diphosphate + Xanthosine 5-phosphate in the cytosol. xanthine phosphoribosyltransferase (EC 2.4.2.22, 2.4.2.8), encoded by Slackia_faecicanis_DSM_17537__.RAST.CDS.1472 or Slackia_faecicanis_DSM_17537__.RAST.CDS.1487.

Glutathione metabolism
- L-cysteinylglycine + H2O -> L-cysteine + Glycine in the cytosol. Alanyl Aminopeptidase (Cys-Gly) (EC 3.4.11.1, 3.4.11.2, 3.4.11.23, 3.4.13.-, 3.4.13.18), encoded by Slackia_faecicanis_DSM_17537__.RAST.CDS.1060 or Slackia_faecicanis_DSM_17537__.RAST.CDS.722.
- L-cysteinylglycine + L-glutamate -> Reduced glutathione + H2O in the cytosol. Gamma-glutamyltransferase (EC 2.3.2.2), no gene assigned.

Heme synthesis
- Coproporphyrinogen III + 2 H+ + O2 -> 2 CO2 + 2 H2O + Protoporphyrinogen IX in the cytosol. Coproporphyrinogen Oxidase (O2 Required) (EC 1.3.3.3), encoded by Slackia_faecicanis_DSM_17537__.RAST.CDS.100.
- Fe2+ + Protoporphyrin -> 2 H+ + Protoheme in the cytosol. Ferrochelatase, Cytosol, encoded by Slackia_faecicanis_DSM_17537__.RAST.CDS.1516.

Others
- NG,NG-Dimethyl-L-arginine + H2O <-> L-citrulline + Dimethylamine in the cytosol. NG,NG-Dimethyl-L-arginine dimethylamidohydrolase (EC 3.5.3.18), encoded by Slackia_faecicanis_DSM_17537__.RAST.CDS.1669.
- NADP+ + Protein dithiol <-> H+ + NADPH + Protein disulfide in the cytosol. NADPH protein-disulfide oxidoreductase, encoded by Slackia_faecicanis_DSM_17537__.RAST.CDS.673.

Pyrimidine catabolism
- dUTP + H2O -> dUMP + H+ + Diphosphate in the cytosol. DUTP Diphosphatase (EC 3.6.1.-, 3.6.1.23, 3.6.1.9), encoded by Slackia_faecicanis_DSM_17537__.RAST.CDS.444.

Urea cycle
- L-Glutamate 5-semialdehyde -> 1-Pyrroline-5-carboxylate + H2O + H+ in the cytosol. L-Glutamate 5-Semialdehyde Dehydratase (Spontaneous), no gene assigned.
- Carbamoyl phosphate + Ornithine <-> L-citrulline + H+ + phosphate in the cytosol. ornithine carbamoyltransferase (EC 2.1.3.3), encoded by Slackia_faecicanis_DSM_17537__.RAST.CDS.987.

Galactose metabolism
- D-Glucose 1-phosphate + H+ + UTP <-> Diphosphate + UDPglucose in the cytosol. UTP-Glucose-1-Phosphate Uridylyltransferase (EC 2.7.7.9), encoded by Slackia_faecicanis_DSM_17537__.RAST.CDS.750.
- UDPglucose <-> UDP-D-galactose(2-) in the cytosol. UDPglucose 4-Epimerase (EC 5.1.3.2), encoded by Slackia_faecicanis_DSM_17537__.RAST.CDS.1773.

tRNA Charging
- ATP + L-glutamate + tRNA (Glu) -> AMP + L-Glutamyl-tRNA(Glu) + Diphosphate in the cytosol. Glutamyl-tRNA synthetase (EC 6.1.1.17), encoded by Slackia_faecicanis_DSM_17537__.RAST.CDS.396.

Oxidative phosphorylation
- H2O + Diphosphate -> H+ + 2 phosphate in the cytosol. Inorganic Diphosphatase (EC 3.6.1.1), encoded by Slackia_faecicanis_DSM_17537__.RAST.CDS.593.

Selenoamino acid metabolism
- ATP + H2O + Selenide -> AMP + phosphate + Selenophosphate in the cytosol. Selenophosphate Synthase (EC 2.7.9.3), encoded by Slackia_faecicanis_DSM_17537__.RAST.CDS.1143.

Nucleotide sugar metabolism
- dTDP-glucose(2-) -> dTDP-4-dehydro-6-deoxy-alpha-D-glucose(2-) + H2O in the cytosol. DTDPglucose 4, 6-Dehydratase (EC 4.2.1.46), encoded by Slackia_faecicanis_DSM_17537__.RAST.CDS.701.

ROS detoxification
- Hydrogen peroxide + Reduced thioredoxin -> 2 H2O + Oxidized thioredoxin in the cytosol. hydrogen peroxide reductase (thioredoxin) (EC 1.11.1.7), encoded by Slackia_faecicanis_DSM_17537__.RAST.CDS.353.

Sulfur metabolism
- H+ + NADPH + Oxidized thioredoxin <-> NADP+ + Reduced thioredoxin in the cytosol. Thioredoxin reductase (EC 1.8.1.9), encoded by Slackia_faecicanis_DSM_17537__.RAST.CDS.352.

Tyrosine metabolism
- 2-Oxoglutarate + L-tyrosine <-> 3-(4-hydroxyphenyl)pyruvate + L-glutamate in the cytosol. Tyrosine Transaminase (EC 2.6.1.1, 2.6.1.5, 2.6.1.57, 2.6.1.9), encoded by (Slackia_faecicanis_DSM_17537__.RAST.CDS.1772 or Slackia_faecicanis_DSM_17537__.RAST.CDS.1098 or Slackia_faecicanis_DSM_17537__.RAST.CDS.1612 or Slackia_faecicanis_DSM_17537__.RAST.CDS.1314 or Slackia_faecicanis_DSM_17537__.RAST.CDS.1602) or Slackia_faecicanis_DSM_17537__.RAST.CDS.1602.

Unassigned
- Isocitrate + NADP+ <-> oxalatosuccinate(3-) + H+ + NADPH in the cytosol. Isocitrate:NADP+ Oxidoreductase (Decarboxylating) Ec:1.1.1.42, encoded by Slackia_faecicanis_DSM_17537__.RAST.CDS.778.
- oxalatosuccinate(3-) + H+ -> 2-Oxoglutarate + CO2 in the cytosol. Oxalosuccinate:NADP+ Oxidoreductase (Decarboxylating) Ec:1.1.1.42, encoded by Slackia_faecicanis_DSM_17537__.RAST.CDS.778.